A KEGG organism pathway
Organism: Candidatus Pelagibacter ubique (Prokaryotes > Bacteria > Alphaproteobacteria > Pelagibacter)
Projected from a reference pathway through KEGG orthologs, so not all of it need apply to this organism.
Only part of this genome's gene assignments is listed here.

[Reactions]
Cyclohexane-1-carboxylate => trans-4-Hydroxycyclohexanecarboxylate. Cyclohexane-1-carboxylate + 2 Reduced ferredoxin + Oxygen + 2 H+ <=> trans-4-Hydroxycyclohexanecarboxylate + 2 Oxidized ferredoxin + H2O (R13327, EC 1.14.15.40). Catalysed by ferredoxin, 2Fe-2S: fdxB (SAR11_0626).
2-Hydroxy-2,4-pentadienoate => 4-Hydroxy-2-oxopentanoate. 2-Hydroxy-2,4-pentadienoate + H2O <=> 4-Hydroxy-2-oxopentanoate (R02601, EC 4.2.1.80). Catalysed by 2-keto-4-pentenoate hydratase: SAR11_0854.
3-Hydroxypimeloyl-CoA => 3-Oxopimeloyl-CoA. 3-Hydroxypimeloyl-CoA + NAD+ <=> 3-Oxopimeloyl-CoA + NADH + H+ (R05305, EC 1.1.1.35). Catalysed by 3-hydroxyacyl-CoA dehydrogenase: fadB (SAR11_1333).
Acetoacetyl-CoA => Acetyl-CoA. 2 Acetyl-CoA <=> CoA + Acetoacetyl-CoA (R00238, EC 2.3.1.9). Catalysed by acetyl-CoA C-acetyltransferase: thlA (SAR11_0428).

This pathway is Benzoate degradation - Candidatus Pelagibacter ubique.
KEGG pathway pub00362
Class: Metabolism > Xenobiotics biodegradation and metabolism
